# Fructose and mannose metabolism - Pseudoalteromonas viridis
KEGG pathway pvb00051
Organism: Pseudoalteromonas viridis (Prokaryotes > Bacteria > other Gammaproteobacteria > Pseudoalteromonas)
Genes are placed on KEGG's reference pathway by orthology. The organism may not use every step.
Class: Metabolism > Carbohydrate metabolism

[GDP-Man biosynthesis, Man => GDP-Man (module M01015, partly present)]
(1) D-Mannose => D-Mannose 6-phosphate. Reaction R01326. No gene is listed for this step.
(2) D-Mannose 6-phosphate <=> D-Mannose 1-phosphate (R01818, EC 5.4.2.8). Catalysed by phosphomannomutase: J5X90_00815.
(3) D-Mannose 1-phosphate => GDP-mannose. GTP + D-Mannose 1-phosphate <=> Diphosphate + GDP-mannose (R00885, EC 2.7.7.13). Catalysed by mannose-1-phosphate guanylyltransferase: J5X90_00820.

[Further reactions]
D-Fructose => D-Fructose 6-phosphate. ATP + D-Fructose <=> ADP + D-Fructose 6-phosphate (R00760, EC 2.7.1.4). Catalysed by fructokinase: J5X90_19835.
D-Fructose 6-phosphate => D-Fructose 1,6-bisphosphate. ATP + D-Fructose 6-phosphate <=> ADP + D-Fructose 1,6-bisphosphate (R00756, EC 2.7.1.11). Catalysed by 6-phosphofructokinase 1: J5X90_18360.
D-Fructose 1,6-bisphosphate => D-Fructose 6-phosphate. D-Fructose 1,6-bisphosphate + H2O <=> D-Fructose 6-phosphate + Orthophosphate (R00762, EC 3.1.3.11). Catalysed by fructose-1,6-bisphosphatase I: J5X90_08025.
D-Fructose 1,6-bisphosphate <=> D-Glyceraldehyde 3-phosphate. D-Fructose 1,6-bisphosphate <=> Glycerone phosphate + D-Glyceraldehyde 3-phosphate (R01068, EC 4.1.2.13). Catalysed by fructose-bisphosphate aldolase, class II: fba (J5X90_02770).
D-Glyceraldehyde 3-phosphate <=> Glycerone phosphate (R01015, EC 5.3.1.1). Catalysed by triosephosphate isomerase (TIM): J5X90_12780.
D-Fructose 1-phosphate <=> Glycerone phosphate + D-Glyceraldehyde (R02568, EC 4.1.2.13). Catalysed by fructose-bisphosphate aldolase, class II: fba.
